# Cyanoamino acid metabolism - Bdellovibrio bacteriovorus Tiberius
KEGG pathway bbat00460
Organism: Bdellovibrio bacteriovorus Tiberius (Prokaryotes > Bacteria > Bdellovibrionota > Bdellovibrio)
Derived from the reference map by orthology, which does not show that the pathway is active here.
Class: Metabolism > Metabolism of other amino acids

[Reactions]
- L-Asparagine => L-Aspartate. L-Asparagine + H2O <=> L-Aspartate + Ammonia (R00485, EC 3.5.1.1). Catalysed by L-asparaginase: aspG (Bdt_3534).
- 3-Cyano-L-alanine => gamma-Glutamyl-beta-cyanoalanine. 3-Cyano-L-alanine + L-Glutamate <=> gamma-Glutamyl-beta-cyanoalanine + H2O (R03970, EC 2.3.2.2). Catalysed by gamma-glutamyltranspeptidase / glutathione hydrolase: ggt (Bdt_3387).
- 3-Aminopropiononitrile => gamma-Glutamyl-beta-aminopropiononitrile. 3-Aminopropiononitrile + L-Glutamate <=> gamma-Glutamyl-beta-aminopropiononitrile + H2O (R03971, EC 2.3.2.2). Catalysed by gamma-glutamyltranspeptidase / glutathione hydrolase: ggt.
- Glycine <=> L-Serine. 5,10-Methylenetetrahydrofolate + Glycine + H2O <=> Tetrahydrofolate + L-Serine (R00945, EC 2.1.2.1). Catalysed by glycine hydroxymethyltransferase: glyA (Bdt_1977).
